Upstream protein: Snrk
Organism: Rattus norvegicus (translated from human by orthology)
Modification: phosphorylation
Evidence: text mining, prediction, high-throughput screens or automatic expansion of pathway diagrams; not curated as such by hand; the effect may be indirect
Protein name: SNF-related serine/threonine-protein kinase

Proteins and sites reported downstream:
1. NP+001127971: Ser863 [REACH; PMID 23520131]
2. Rgs14: Ser20 [PhosphoNetworks]; Ser42 [PhosphoNetworks]; Ser45 [PhosphoNetworks]; Ser258 [PhosphoNetworks]